MapMan bin: Cytoskeleton organisation > microfilament network > myosin microfilament-based motor protein activities > class VIII myosin
Species: Cucumis sativus L.
Database: MapMan bin assignment (PLAZA 5.0)
Identifier: 20.2.4.2
Parent bin: Cytoskeleton organisation > microfilament network > myosin microfilament-based motor protein activities

Genes assigned to this bin (2):
- CsaV3_3G044360
- CsaV3_5G029000
